Glycine biosynthesis in Sinobacterium caligoides

Class: Amino-acid biosynthesis. Proteins placed by automatic annotation (unreviewed entries).

Sub-pathway: glycine from L-serine
Step 1 of 1: glycine hydroxymethyltransferase (EC 2.1.2.1). Genes: glyA (EDC56_2077, A0A3N2DPA6)
  (6R)-5,10-methylene-5,6,7,8-tetrahydrofolate + glycine + H2O = (6S)-5,6,7,8-tetrahydrofolate + L-serine [RHEA:15481]
